Pathway: Ascorbate and aldarate metabolism - Yokenella regensburgei
KEGG pathway yre00053
Organism: Yokenella regensburgei (Prokaryotes > Bacteria > Enterobacteria > Yokenella)
Genes are placed on KEGG's reference pathway by orthology. The organism may not use every step.
Class: Metabolism > Carbohydrate metabolism

[Ascorbate degradation, ascorbate => D-xylulose-5P (module M00550, complete in this genome)]
Step 1: Ascorbate => L-Ascorbate 6-phosphate. Protein N(pi)-phospho-L-histidine + Ascorbate <=> Protein histidine + L-Ascorbate 6-phosphate (R07671, EC 2.7.1.194). Catalysed by ascorbate PTS system EIIA or EIIAB component: HEC60_10865, ulaC (HEC60_19935); ascorbate PTS system EIIB component: HEC60_10860, ulaB (HEC60_19930); ascorbate PTS system EIIC component: HEC60_10855, ulaA (HEC60_19925).
Step 2: L-Ascorbate 6-phosphate => 3-Dehydro-L-gulonate 6-phosphate. L-Ascorbate 6-phosphate + H2O <=> 3-Dehydro-L-gulonate 6-phosphate (R07677, EC 3.1.1.-). Catalysed by L-ascorbate 6-phosphate lactonase: ulaG (HEC60_19920).
Step 3: 3-Dehydro-L-gulonate 6-phosphate => L-Xylulose 5-phosphate. 3-Dehydro-L-gulonate 6-phosphate + H+ <=> L-Xylulose 5-phosphate + CO2 (R07125, EC 4.1.1.85). Catalysed by 3-dehydro-L-gulonate-6-phosphate decarboxylase: ulaD (HEC60_19940).
Step 4: L-Xylulose 5-phosphate => L-Ribulose 5-phosphate. L-Ribulose 5-phosphate <=> L-Xylulose 5-phosphate (R03244, EC 5.1.3.22). Catalysed by L-ribulose-5-phosphate 3-epimerase: HEC60_19945.
Step 5: L-Ribulose 5-phosphate <=> D-Xylulose 5-phosphate (R05850, EC 5.1.3.4). Catalysed by L-ribulose-5-phosphate 4-epimerase: HEC60_19950, araD (HEC60_21490).

[UDP-GlcA/GalA biosynthesis, UDP-Glc => UDP-GlcA => UDP-GalA (module M00999, complete in this genome)]
Step 1: UDP-glucose => UDP-glucuronate. UDP-glucose + H2O + 2 NAD+ <=> UDP-glucuronate + 2 NADH + 2 H+ (R00286, EC 1.1.1.22). Catalysed by UDPglucose 6-dehydrogenase: ugd (HEC60_09815).
Step 2: UDP-glucuronate <=> UDP-D-galacturonate (R01385, EC 5.1.3.6). Catalysed by UDP-glucuronate 4-epimerase: HEC60_09810.

[Further reactions]
  L-Galactose => L-Galactono-1,4-lactone. L-Galactose + NAD+ <=> L-Galactono-1,4-lactone + NADH + H+ (R07675, EC 1.1.1.122). Catalysed by D-threo-aldose 1-dehydrogenase: HEC60_13350.

[Modules complete in this genome]
  Ascorbate degradation, ascorbate => D-xylulose-5P (M00550)
  UDP-GlcA/GalA biosynthesis, UDP-Glc => UDP-GlcA => UDP-GalA (M00999)
